Erythritol degradation in Paenochrobactrum gallinarii

Class: Carbohydrate metabolism. Proteins placed by automatic annotation (unreviewed entries).

Member: L-erythrulose-1-phosphate isomerase (EC 5.3.1.33). Genes: tpiA (FHS77_000122, A0A841M1Y9)
  L-erythrulose 1-phosphate = D-erythrulose 4-phosphate [RHEA:49588]
